Photosynthesis > photophosphorylation > photosystem II > repair and reassembly cycle > protease (FtsH1/5)
Allium sativum, MapMan bin assignment (PLAZA 5.0)

Identifier: 1.1.1.4.1
Parent bin: Photosynthesis > photophosphorylation > photosystem II > repair and reassembly cycle

Genes assigned to this bin (1):
- Asa2G01838
